Organism: Cucumis sativus L.
Source: MapMan bin assignment (PLAZA 5.0)

Genes assigned to this bin (1):
- CsaV3_1G041680

MapMan bin: RNA biosynthesis > RNA polymerase II-dependent transcription > transcription co-activation > MEDIATOR complex > regulatory kinase module > component MED13
Identifier: 15.3.4.4.4.2
Parent bin: RNA biosynthesis > RNA polymerase II-dependent transcription > transcription co-activation > MEDIATOR complex > regulatory kinase module
